MapMan bin: Nutrient uptake > metal homeostasis > iron > iron storage > iron transporter (VIT)
Species: Brassica napus
Database: MapMan bin assignment (PLAZA 5.0)
Identifier: 25.4.2.4.3
Parent bin: Nutrient uptake > metal homeostasis > iron > iron storage

Genes assigned to this bin (3):
- A02p32320
- A06p44090
- C02p49920
